# RNA processing > pre-RNA splicing > U2-type-intron-specific major spliceosome > U2 small nuclear ribonucleoprotein particle (snRNP) > pre-mRNA splicing factor (SPF30)

Organism: Manihot esculenta
Source: MapMan bin assignment (MapMan store resource 540)

Genes assigned to this bin (2):
- LOC110619290 (survival of motor neuron-related-splicing factor 30)
- LOC110624999 (survival of motor neuron-related-splicing factor 30)

Identifier: 16.1.1.2.5
Parent bin: RNA processing > pre-RNA splicing > U2-type-intron-specific major spliceosome > U2 small nuclear ribonucleoprotein particle (snRNP)
